MapMan bin: RNA processing > organelle machinery > ribonuclease activities > exoribonuclease (RNase R)
Species: Carica papaya
Database: MapMan bin assignment (PLAZA 5.0)
Identifier: 16.11.1.2
Parent bin: RNA processing > organelle machinery > ribonuclease activities

Genes assigned to this bin (1):
- Cpa.g.sc188.6
